# Carbon fixation pathways in prokaryotes - Neomoorella carbonis
KEGG pathway ncj00720
Organism: Neomoorella carbonis (Prokaryotes > Bacteria > Clostridia > Neomoorella)
Projected from a reference pathway through KEGG orthologs, so not all of it need apply to this organism.
Only part of this genome's gene assignments is listed here.
Class: Metabolism > Energy metabolism

Carbon fixation is an important pathway for autotrophs living in various environments. Plants and cyanobacteria fix CO2 as organic compounds using solar energy mainly by the reductive pentose phosphate cycle (also called Calvin cycle, Calvin-Benson cycle, or Calvin-Benson-Bassham cycle). There are, at least, five additional carbon fixation pathways known to exist in autotrophic bacteria and archaea, which differ in reducing compounds, energy source, and oxygen sensitivity of enzymes. (i) The reductive citric acid cycle (Arnon-Buchanan cycle) is found in microaerophiles and anaerobes, such as green sulfur bacteria. In one complete turn of this cycle, four molecules of CO2 are fixed by the enzymes that are sensitive to oxygen, resulting in the production of one molecule of oxaloacetate, which is itself an intermediate of the cycle. (ii) The reductive acetyl-CoA pathway (Wood-Ljungdahl pathway) is found in strictly anaerobic bacteria and archaea (Proteobacteria, Planctomycetes, Spirochaetes, and Euryarchaeota), some of which are methane-forming. A bifunctional enzyme, carbon monoxide dehydrogenase/acetyl-CoA synthase, catalyzes the reactions from CO2 to CO and from CO2 to a methyl group, and then to generate acetyl-CoA. (iii) The 3-hydroxypropionate bicycle is found in some green non-sulphur bacteria of the family Chloroflexaceae. In one complete turn of this bicycle, three molecules of bicarbonate are converted into one molecule of pyruvate. In addition, this bicycle provides the secondary benefit of useful intermediates for biosynthesis: acetyl-CoA, glyoxylate, and succinyl-CoA. (iv) The hydroxypropionate-hydroxybutyrate cycle is found in aerobic Crenarchaeota, Acidianus, Metallosphaera, and Sulfolobales. Some of the intermediates and the carboxylation reactions are the same as in the 3-hydroxypropionate bicycle. One complete turn of this cycle generates two molecules of acetyl-CoA, one of which is reutilized in the the cycle and the other is removed for cell material biosynthesis. (v) The dicarboxylate-hydroxybutyrate cycle was named after its intermediates: succinate (a kind of dicarboxylate) and hydroxybutyrate. This cycle has been found only in Ignicoccus hospitals, a strictly anaerobic hyperthermophilic archaea. Recent genome study suggests that this cycle may exist in Desulfurococcales (to which Ignicoccus belongs) and Thermoproteales (a taxon close to the origin of archaea). The first half of the cycle, from acetyl-CoA to succinate-CoA, corresponds to the reductive citric acid cycle and the latter half of the cycle, from succinate-CoA to two molecules of acetyl-CoA, corresponds to the hydroxypropionate-hydroxybutyrate cycle.

## Reductive acetyl-CoA pathway (Wood-Ljungdahl pathway) (module M00377, complete in this genome)
Step 1: CO2 => CO. CO + H2O + 2 Oxidized ferredoxin <=> CO2 + 2 Reduced ferredoxin + 2 H+ (R07157, EC 1.2.7.4). Catalysed by anaerobic carbon-monoxide dehydrogenase iron sulfur subunit: padI (MCACP_04650), cooF (MCACP_14890), dmsB_7 (MCACP_22500); anaerobic carbon-monoxide dehydrogenase catalytic subunit: acsA (MCACP_13770), cooS1 (MCACP_21770), cooS2_2 (MCACP_22510).
Step 2: From the substrate of step 1: CO2 => Formate. Formate + NADP+ <=> CO2 + NADPH + H+ (R00134, EC 1.17.1.10). Catalysed by formate dehydrogenase (NADP+) alpha subunit: fdhF (MCACP_26250).
Step 3: Formate + Tetrahydrofolate => 10-Formyltetrahydrofolate. Tetrahydrofolate + Formate + ATP <=> ADP + Orthophosphate + 10-Formyltetrahydrofolate (R00943, EC 6.3.4.3). Catalysed by formate--tetrahydrofolate ligase: fhs (MCACP_01330).
Step 4: 10-Formyltetrahydrofolate => 5,10-Methenyltetrahydrofolate. 5,10-Methenyltetrahydrofolate + H2O <=> 10-Formyltetrahydrofolate + H+ (R01655, EC 3.5.4.9). Catalysed by methylenetetrahydrofolate dehydrogenase (NADP+) / methenyltetrahydrofolate cyclohydrolase: folD (MCACP_16670).
Step 5: 5,10-Methenyltetrahydrofolate => 5,10-Methylenetetrahydrofolate. 5,10-Methylenetetrahydrofolate + NADP+ <=> 5,10-Methenyltetrahydrofolate + NADPH (R01220, EC 1.5.1.5). Catalysed by methylenetetrahydrofolate dehydrogenase (NADP+) / methenyltetrahydrofolate cyclohydrolase: folD.
Step 6: 5,10-Methylenetetrahydrofolate => 5-Methyltetrahydrofolate. 5-Methyltetrahydrofolate + NAD+ <=> 5,10-Methylenetetrahydrofolate + NADH + H+ (R07168, EC 1.5.1.54). Catalysed by methylenetetrahydrofolate reductase (NADH): metF (MCACP_13650).
Step 7: CO + 5-Methyltetrahydrofolate => Tetrahydrofolate + Acetyl-CoA. 5-Methyltetrahydrofolate + Co(I) corrinoid protein + H+ <=> Methyl-Co(III) corrinoid protein + Tetrahydrofolate (R02289, EC 2.1.1.258, 2.1.1.385). Catalysed by 5-methyltetrahydrofolate corrinoid/iron sulfur protein methyltransferase: acsE_1 (MCACP_13710); [methyl-Co(III) methoxylated-aromatic-compound-specific corrinoid protein]---tetrahydrofolate methyltransferase: acsE_2 (MCACP_21280). Then: Acetyl-CoA + Co(I) corrinoid protein + H+ <=> CO + Methyl-Co(III) corrinoid protein + CoA (R08433, EC 2.3.1.169). Catalysed by acetyl-CoA synthase: acsB (MCACP_13760). Alternatively: Tetrahydrofolate + Acetyl-CoA <=> 5-Methyltetrahydrofolate + CoA + CO (R10243, EC 2.1.1.258, 2.3.1.169). Catalysed by acetyl-CoA decarbonylase/synthase, CODH/ACS complex subunit delta: acsD (MCACP_13720); acetyl-CoA decarbonylase/synthase, CODH/ACS complex subunit gamma: acsC (MCACP_13750); acetyl-CoA synthase: acsB; 5-methyltetrahydrofolate corrinoid/iron sulfur protein methyltransferase: acsE_1.

## Phosphate acetyltransferase-acetate kinase pathway, acetyl-CoA => acetate (module M00579, complete in this genome)
Step 1: Acetyl-CoA <=> Acetyl phosphate. Acetyl-CoA + Orthophosphate <=> CoA + Acetyl phosphate (R00230, EC 2.3.1.8). Catalysed by putative phosphotransacetylase: pduL_1 (MCACP_09090), pduL_2 (MCACP_10930), pduL_3 (MCACP_13540), pduL_4 (MCACP_25900).
Step 2: Acetyl phosphate <=> Acetate. ATP + Acetate <=> ADP + Acetyl phosphate (R00315, EC 2.7.2.1). Catalysed by acetate kinase: ackA_1 (MCACP_09860), ackA_2 (MCACP_25880).

## Reductive citrate cycle (Arnon-Buchanan cycle) (module M00173, partly present)
Step 1: Acetyl-CoA => Pyruvate. 2 Reduced ferredoxin + Acetyl-CoA + CO2 + 2 H+ <=> 2 Oxidized ferredoxin + Pyruvate + CoA (R01196, EC 1.2.7.1, 1.2.7.11). Catalysed by pyruvate ferredoxin oxidoreductase alpha subunit: MCACP_21070, porA (MCACP_26210); pyruvate ferredoxin oxidoreductase beta subunit: MCACP_21060, MCACP_26200; pyruvate ferredoxin oxidoreductase delta subunit: MCACP_21080, MCACP_26220; pyruvate ferredoxin oxidoreductase gamma subunit: padE (MCACP_21090); 2-oxoglutarate/2-oxoacid ferredoxin oxidoreductase subunit alpha: korA (MCACP_00520); 2-oxoglutarate/2-oxoacid ferredoxin oxidoreductase subunit beta: korB (MCACP_00530); 2-oxoisovalerate/pyruvate ferredoxin oxidoreductase gamma subunit: porC_2 (MCACP_26190); pyruvate-ferredoxin/flavodoxin oxidoreductase: MCACP_00910. Alternatively: Pyruvate + CoA + Oxidized flavodoxin <=> Acetyl-CoA + CO2 + Reduced flavodoxin (R10866, EC 1.2.8.1). Catalysed by pyruvate-ferredoxin/flavodoxin oxidoreductase: MCACP_00910.
Step 2: Pyruvate => Phosphoenolpyruvate. ATP + Pyruvate + Orthophosphate <=> AMP + Phosphoenolpyruvate + Diphosphate (R00206, EC 2.7.9.1). Catalysed by pyruvate, orthophosphate dikinase: ppdK (MCACP_06840).
Step 3: Phosphoenolpyruvate => Oxaloacetate. Reaction R00345.
- Alternative to steps 2-3: Pyruvate => Oxaloacetate. ATP + Pyruvate + HCO3- <=> ADP + Orthophosphate + Oxaloacetate (R00344, EC 6.4.1.1). Catalysed by pyruvate carboxylase subunit B: oadA_2 (MCACP_20630).
Step 4: Oxaloacetate => (S)-Malate. (S)-Malate + NAD+ <=> Oxaloacetate + NADH + H+ (R00342, EC 1.1.1.37). Catalysed by malate dehydrogenase: mdh (MCACP_19830).
Step 5: (S)-Malate <=> Fumarate. (S)-Malate <=> Fumarate + H2O (R01082, EC 4.2.1.2). Catalysed by fumarate hydratase subunit alpha: ttdA (MCACP_23820); fumarate hydratase subunit beta: fumB (MCACP_23810).
Step 6: Fumarate <=> Succinate. Reaction R02164 or R00402.
Step 7: Succinate => Succinyl-CoA. ATP + Succinate + CoA <=> ADP + Orthophosphate + Succinyl-CoA (R00405, EC 6.2.1.5). Catalysed by succinyl-CoA synthetase alpha subunit: sucD_1 (MCACP_01440), sucD_3 (MCACP_11300); succinyl-CoA synthetase beta subunit: sucC_1 (MCACP_01420), sucC_2 (MCACP_11290).
Step 8: Succinyl-CoA => 2-Oxoglutarate. 2 Reduced ferredoxin + Succinyl-CoA + CO2 + 2 H+ <=> 2 Oxidized ferredoxin + 2-Oxoglutarate + CoA (R01197, EC 1.2.7.11, 1.2.7.3). Catalysed by 2-oxoglutarate/2-oxoacid ferredoxin oxidoreductase subunit alpha: korA; 2-oxoglutarate/2-oxoacid ferredoxin oxidoreductase subunit beta: korB; 2-oxoglutarate ferredoxin oxidoreductase subunit delta: MCACP_00550.
Step 9: 2-Oxoglutarate => Isocitrate. Reaction R00267.
Step 10: Isocitrate => cis-Aconitate. Isocitrate <=> cis-Aconitate + H2O (R01900, EC 4.2.1.3). Catalysed by aconitate hydratase A / 2-methylisocitrate dehydratase: leuC (MCACP_20820).
Step 11: cis-Aconitate => Citrate. Citrate <=> cis-Aconitate + H2O (R01325, EC 4.2.1.3). Catalysed by aconitate hydratase A / 2-methylisocitrate dehydratase: leuC.
Step 12: Citrate => (3S)-Citryl-CoA. Reaction R01322.
Step 13: (3S)-Citryl-CoA => Oxaloacetate + Acetyl-CoA. Reaction R00354.

## Further reactions
- Acetyl-CoA => Malonyl-CoA. ATP + Acetyl-CoA + HCO3- <=> ADP + Orthophosphate + Malonyl-CoA (R00742, EC 6.4.1.2). Catalysed by acetyl-CoA carboxylase, biotin carboxylase subunit: accC (MCACP_16760).
- 4-Hydroxybutyryl-CoA => Crotonoyl-CoA. 4-Hydroxybutyryl-CoA <=> Crotonoyl-CoA + H2O (R10782, EC 4.2.1.120). Catalysed by 4-hydroxybutyryl-CoA dehydratase / vinylacetyl-CoA-Delta-isomerase: abfD (MCACP_25390).
- Acetoacetyl-CoA => Acetyl-CoA. 2 Acetyl-CoA <=> CoA + Acetoacetyl-CoA (R00238, EC 2.3.1.9). Catalysed by acetyl-CoA C-acetyltransferase: MCACP_23690, thlA (MCACP_25330).
- Acetate => Acetyl-CoA. ATP + Acetate + CoA <=> AMP + Diphosphate + Acetyl-CoA (R00235, EC 6.2.1.1). Catalysed by acetyl-CoA synthetase: acsA (MCACP_24360).

## Modules complete in this genome
- Reductive acetyl-CoA pathway (Wood-Ljungdahl pathway) (M00377)
- Phosphate acetyltransferase-acetate kinase pathway, acetyl-CoA => acetate (M00579)
